# Cyanoamino acid metabolism - Natronomonas pharaonis
KEGG pathway nph00460
Organism: Natronomonas pharaonis (Prokaryotes > Archaea > Methanobacteriota > Natronomonas)
Genes are placed on KEGG's reference pathway by orthology. The organism may not use every step.
Class: Metabolism > Metabolism of other amino acids

[Reactions]
  Formamide => Ammonia. Formamide + H2O <=> Formate + Ammonia (R00524, EC 3.5.1.49). Catalysed by formamidase: fmdA (NP_6204A).
  alpha-Aminopropiononitrile => Alanine. alpha-Aminopropiononitrile + 2 H2O <=> Alanine + Ammonia (R03542, EC 3.5.5.1). Catalysed by nitrilase: nitB (NP_0178A).
  gamma-Amino-gamma-cyanobutanoate => Glutamate. gamma-Amino-gamma-cyanobutanoate + 2 H2O <=> Glutamate + Ammonia (R01887, EC 3.5.5.1). Catalysed by nitrilase: nitB.
  L-Asparagine => L-Aspartate. L-Asparagine + H2O <=> L-Aspartate + Ammonia (R00485, EC 3.5.1.1). Catalysed by L-asparaginase / beta-aspartyl-peptidase: ansA (NP_2432A).
  Glycine <=> L-Serine. 5,10-Methylenetetrahydrofolate + Glycine + H2O <=> Tetrahydrofolate + L-Serine (R00945, EC 2.1.2.1). Catalysed by glycine hydroxymethyltransferase: glyA (NP_2050A).
